Lipoprotein biosynthesis (N-acyl transfer) in Acinetobacter venetianus RAG-1 = CIP 110063

Class: Protein modification. Proteins placed by automatic annotation (unreviewed entries).

Member: apolipoprotein N-acyltransferase (EC 2.3.1.269). Genes: lnt (F959_00192, N9A3Y0)
  N-terminal S-1,2-diacyl-sn-glyceryl-L-cysteinyl-[lipoprotein] + a glycerophospholipid = N-acyl-S-1,2-diacyl-sn-glyceryl-L-cysteinyl-[lipoprotein] + a 2-acyl-sn-glycero-3-phospholipid + H(+) [RHEA:48228]
